Organism: Acidiluteibacter ferrifornacis. Proteins placed by automatic annotation (unreviewed entries).

Sub-pathway: chorismate from D-erythrose 4-phosphate and phosphoenolpyruvate
Step 3 of 7: 3-dehydroquinate dehydratase (EC 4.2.1.10). Genes: aroQ (GQN54_15205, A0A6N9NNK6)
  3-dehydroquinate = 3-dehydroshikimate + H2O [RHEA:21096]
Step 5 of 7: shikimate kinase (EC 2.7.1.71). Genes: aroK (GQN54_07600, A0A6N9NKI4)
  shikimate + ATP = 3-phosphoshikimate + ADP + H(+) [RHEA:13121]
Step 6 of 7: 3-phosphoshikimate 1-carboxyvinyltransferase (EC 2.5.1.19). Genes: aroA (GQN54_05780, A0A6N9NKC0)
  3-phosphoshikimate + phosphoenolpyruvate = 5-O-(1-carboxyvinyl)-3-phosphoshikimate + phosphate [RHEA:21256]
Step 7 of 7: chorismate synthase (EC 4.2.3.5). Genes: aroC (GQN54_14990, A0A6N9NQ78)
  5-O-(1-carboxyvinyl)-3-phosphoshikimate = chorismate + phosphate [RHEA:21020]

Pathway: chorismate biosynthesis (metabolic intermediate biosynthesis) in Acidiluteibacter ferrifornacis.
